A KEGG organism pathway
Organism: Dickeya aquatica (Prokaryotes > Bacteria > Enterobacteria > Dickeya)
Genes are placed on KEGG's reference pathway by orthology. The organism may not use every step.

Reaction sequence 1 (genes listed for only part of it)
1. L-Glutamate => 4-Aminobutanoate. Reaction R00261. No gene is listed for this step.
2. 4-Aminobutanoate <=> Succinate semialdehyde. 4-Aminobutanoate + 2-Oxoglutarate <=> Succinate semialdehyde + L-Glutamate (R01648, EC 2.6.1.19). Catalysed by 4-aminobutyrate aminotransferase: goaG (DAQ1742_02510).
3. Succinate semialdehyde => Succinate. Succinate semialdehyde + NAD+ + H2O <=> Succinate + NADH + H+ (R00713, EC 1.2.1.16). Catalysed by succinate-semialdehyde dehydrogenase / glutarate-semialdehyde dehydrogenase: DAQ1742_02509. Alternatively: Succinate semialdehyde + NADP+ + H2O <=> Succinate + NADPH + H+ (R00714, EC 1.2.1.16, 1.2.1.79). Catalysed by succinate-semialdehyde dehydrogenase / glutarate-semialdehyde dehydrogenase: DAQ1742_02509.

Further reactions
Succinate <=> Fumarate. Quinone + Succinate <=> Hydroquinone + Fumarate (R02164, EC 1.3.5.1). Catalysed by succinate dehydrogenase flavoprotein subunit: sdhA (DAQ1742_02986); succinate dehydrogenase iron-sulfur subunit: sdhB (DAQ1742_02985); succinate dehydrogenase cytochrome b subunit: sdhC (DAQ1742_02988); succinate dehydrogenase membrane anchor subunit: sdhD (DAQ1742_02987); succinate dehydrogenase flavoprotein subunit: frdA (DAQ1742_03982); succinate dehydrogenase iron-sulfur subunit: frdB (DAQ1742_03983); succinate dehydrogenase subunit C: frdC (DAQ1742_03984); succinate dehydrogenase subunit D: frdD (DAQ1742_03985).
(R)-Malate <=> Pyruvate. (R)-Malate + NAD+ <=> Pyruvate + CO2 + NADH + H+ (R00215, EC 1.1.1.83). Catalysed by tartrate dehydrogenase/decarboxylase / D-malate dehydrogenase: dmlA (DAQ1742_00894).
Pyruvate => Acetyl-CoA. Acetyl-CoA + Formate <=> CoA + Pyruvate (R00212, EC 2.3.1.54). Catalysed by formate C-acetyltransferase: pflB (DAQ1742_02078).
Pyruvate => (S)-2-Acetolactate. (S)-2-Acetolactate + CO2 <=> 2 Pyruvate (R00226, EC 2.2.1.6). Catalysed by acetolactate synthase I/II/III large subunit: budB (DAQ1742_00733), ilvI (DAQ1742_03832), ilvB (DAQ1742_03849), ilvG (DAQ1742_04267); acetolactate synthase I/III small subunit: ilvH (DAQ1742_03831), ilvN (DAQ1742_03850); acetolactate synthase II small subunit: ilvM (DAQ1742_04266).
(S)-2-Acetolactate => (R)-Acetoin. (S)-2-Acetolactate <=> (R)-Acetoin + CO2 (R02948, EC 4.1.1.5). Catalysed by acetolactate decarboxylase: budA (DAQ1742_00732).
(R)-Acetoin <=> (R,R)-Butane-2,3-diol. (R,R)-Butane-2,3-diol + NAD+ <=> (R)-Acetoin + NADH + H+ (R02946, EC 1.1.1.4). Catalysed by meso-butanediol dehydrogenase / (S,S)-butanediol dehydrogenase / diacetyl reductase: budC (DAQ1742_00942).
Diacetyl => (R)-Acetoin. (R)-Acetoin + NAD+ <=> Diacetyl + NADH + H+ (R02855, EC 1.1.1.303). Catalysed by meso-butanediol dehydrogenase / (S,S)-butanediol dehydrogenase / diacetyl reductase: budC.
Diacetyl => (S)-Acetoin. Diacetyl + NADH + H+ <=> (S)-Acetoin + NAD+ (R09078, EC 1.1.1.304). Catalysed by meso-butanediol dehydrogenase / (S,S)-butanediol dehydrogenase / diacetyl reductase: budC.
(S)-Acetoin <=> (S,S)-Butane-2,3-diol. (S,S)-Butane-2,3-diol + NAD+ <=> (S)-Acetoin + NADH + H+ (R03707, EC 1.1.1.76). Catalysed by meso-butanediol dehydrogenase / (S,S)-butanediol dehydrogenase / diacetyl reductase: budC.
Pyruvate => Acetyl-CoA. 2 Reduced ferredoxin + Acetyl-CoA + CO2 + 2 H+ <=> 2 Oxidized ferredoxin + Pyruvate + CoA (R01196, EC 1.2.7.1). Catalysed by pyruvate-ferredoxin/flavodoxin oxidoreductase: nifJ (DAQ1742_00787).
Butanal => Butanoyl-CoA. Butanal + CoA + NAD+ <=> Butanoyl-CoA + NADH + H+ (R01172, EC 1.2.1.10). Catalysed by acetaldehyde dehydrogenase / alcohol dehydrogenase: adhE (DAQ1742_02254).
Crotonoyl-CoA <=> (S)-3-Hydroxybutanoyl-CoA. (S)-3-Hydroxybutanoyl-CoA <=> Crotonoyl-CoA + H2O (R03026, EC 4.2.1.17). Catalysed by 3-hydroxyacyl-CoA dehydrogenase / enoyl-CoA hydratase / 3-hydroxybutyryl-CoA epimerase: fadJ (DAQ1742_01302); 3-hydroxyacyl-CoA dehydrogenase / enoyl-CoA hydratase / 3-hydroxybutyryl-CoA epimerase / enoyl-CoA isomerase: fadB (DAQ1742_00267).
(S)-3-Hydroxybutanoyl-CoA <=> Acetoacetyl-CoA. (S)-3-Hydroxybutanoyl-CoA + NAD+ <=> Acetoacetyl-CoA + NADH + H+ (R01975, EC 1.1.1.35). Catalysed by 3-hydroxyacyl-CoA dehydrogenase / enoyl-CoA hydratase / 3-hydroxybutyryl-CoA epimerase: fadJ; 3-hydroxyacyl-CoA dehydrogenase / enoyl-CoA hydratase / 3-hydroxybutyryl-CoA epimerase / enoyl-CoA isomerase: fadB.
(S)-3-Hydroxybutanoyl-CoA <=> (R)-3-Hydroxybutanoyl-CoA (R03276, EC 5.1.2.3). Catalysed by 3-hydroxyacyl-CoA dehydrogenase / enoyl-CoA hydratase / 3-hydroxybutyryl-CoA epimerase: fadJ; 3-hydroxyacyl-CoA dehydrogenase / enoyl-CoA hydratase / 3-hydroxybutyryl-CoA epimerase / enoyl-CoA isomerase: fadB.
meso-2,3-Butanediol <=> (R)-Acetoin. meso-2,3-Butanediol + NAD+ <=> (R)-Acetoin + NADH + H+ (R10505, EC 1.1.1.-). Catalysed by meso-butanediol dehydrogenase / (S,S)-butanediol dehydrogenase / diacetyl reductase: budC.

Compounds on the reference map, across all species
Pyruvate; Acetyl-CoA; L-Glutamate; 2-Oxoglutarate; Succinate; Succinyl-CoA; Fumarate; Methanol; Butanoyl-CoA; Acetoacetate; Acetone; Succinate semialdehyde; Butanoic acid; Acetoacetyl-CoA; 4-Aminobutanoate; (S)-3-Hydroxy-3-methylglutaryl-CoA; (R)-Malate; Diacetyl; (R)-Acetoin; Crotonoyl-CoA; 4-Hydroxybutanoic acid; (R)-3-Hydroxybutanoate; (S)-3-Hydroxybutanoyl-CoA; Maleic acid; Butanal; (S)-Acetoin; Propan-2-ol; Vinylacetyl-CoA; Glutaconyl-1-CoA; Butanoylphosphate; 2-Hydroxyglutarate; (R,R)-Butane-2,3-diol; (S,S)-Butane-2,3-diol; 2-Hydroxyglutaryl-CoA; (R)-3-Hydroxybutanoyl-CoA; (R)-3-((R)-3-Hydroxybutanoyloxy)butanoate; (S)-2-Acetolactate; 1-Butanol; Poly-beta-hydroxybutyrate; 3-Butynoate; 3-Butyn-1-al; 3-Butyn-1-ol; 4-Hydroxybutyryl-CoA; Methyl acetate; meso-2,3-Butanediol; Propane; Butane

Name of this pathway: Butanoate metabolism - Dickeya aquatica
KEGG pathway daq00650
Class: Metabolism > Carbohydrate metabolism

Related pathways
Glycolysis / Gluconeogenesis; Citrate cycle (TCA cycle); Alanine, aspartate and glutamate metabolism; Arginine and proline metabolism; Pyruvate metabolism; Vitamin B6 metabolism
